Non-phosphorylated Entner-Doudoroff pathway in Desulfotomaculum nigrificans CO-1-SRB

Genome GCF_000214435.1 (Clostridia); 4 of 11 orthologous groups present.

- Gdh, Glucose 1-dehydrogenase (COG1063; EC 1.1.1.47): DESCA_RS02015 (WP_003542410.1, 352 aa), DESCA_RS13065 (WP_003543784.1, 352 aa)
  (1) D-glucose + NADP(+) = D-glucono-1,5-lactone + NADPH + H(+). (2) D-glucose + NAD(+) = D-glucono-1,5-lactone + NADH + H(+)
- CutA, Glyceraldehyde dehydrogenase large chain (COG1529; EC 1.2.99.8): DESCA_RS08140 (WP_013810258.1, 925 aa)
  D-glyceraldehyde + A + H2O = (R)-glycerate + AH2 + H(+)
- CutC, Glyceraldehyde dehydrogenase small chain (COG2080; EC 1.2.99.8): DESCA_RS08140 (WP_013810258.1, 925 aa)
  D-glyceraldehyde + A + H2O = (R)-glycerate + AH2 + H(+)
- GarK, Glycerate 2-kinase (COG1929; EC 2.7.1.165): DESCA_RS04020 (WP_013809839.1, 378 aa)
  (R)-glycerate + ATP = (2R)-2-phosphoglycerate + ADP + H(+)
Not found in this genome: Gld (COG2303), Gnl (COG3386), GntK (COG3265), GntF (COG1070), Gad (COG4948), CutB (COG1319), GckA (COG2379)
